A KEGG organism pathway
Organism: Plasmodium coatneyi (Eukaryotes > Protists > Alveolates > Apicomplexans)
Derived from the reference map by orthology, which does not show that the pathway is active here.

Interactions and regulation (reference wiring, genes placed by orthology):
* PCOAH_00031590 [VPS11] group (PCOAH_00031590 [VPS11], PCOAH_00052680 [VPS16], PCOAH_00038190 [VPS18], PCOAH_00015550 [VPS33A]) binds PCOAH_00018960 [RAB7A].

Genes:
* PCOAH_00024540: Mitogen-activated protein kinase [K04371; EC 2.7.11.24]
* PCOAH_00004650: Ligand-effect modulator 3 domain containing protein [K26935]
* PCOAH_00014100: Uncharacterized protein [K26935]
* PCOAH_00026690: Uncharacterized protein [K26935]
* PCOAH_00031590: Uncharacterized protein [K20179]
* PCOAH_00052680: Vps16-like protein [K20180]
* PCOAH_00038190: Uncharacterized protein [K20181]
* PCOAH_00015550: Vesicle transport protein [K20182]
* PCOAH_00018960: Rab7 GTPase [K07897; EC 3.6.5.2]
* PCOAH_00018600: Arginase [K01476; EC 3.5.3.1]
* PCOAH_00047240: Ubiquinol-cytochrome c reductase iron-sulfur subunit [K00411; EC 7.1.1.8]

This pathway is Efferocytosis - Plasmodium coatneyi.
KEGG pathway pcot04148
Class: Cellular Processes > Transport and catabolism
